# Citrate cycle (TCA cycle) - Escherichia coli BL21(DE3)
KEGG pathway ebe00020
Organism: Escherichia coli BL21(DE3) (Prokaryotes > Bacteria > Enterobacteria > Escherichia)
Derived from the reference map by orthology, which does not show that the pathway is active here.
Class: Metabolism > Carbohydrate metabolism

The citrate cycle (TCA cycle, Krebs cycle) is an important aerobic pathway for the final steps of the oxidation of carbohydrates and fatty acids. The cycle starts with acetyl-CoA, the activated form of acetate, derived from glycolysis and pyruvate oxidation for carbohydrates and from beta oxidation of fatty acids. The two-carbon acetyl group in acetyl-CoA is transferred to the four-carbon compound of oxaloacetate to form the six-carbon compound of citrate. In a series of reactions two carbons in citrate are oxidized to CO2 and the reaction pathway supplies NADH for use in the oxidative phosphorylation and other metabolic processes. The pathway also supplies important precursor metabolites including 2-oxoglutarate. At the end of the cycle the remaining four-carbon part is transformed back to oxaloacetate. According to the genome sequence data, many organisms seem to lack genes for the full cycle, but contain genes for specific segments.

[Citrate cycle (TCA cycle, Krebs cycle) (module M00009, complete in this genome)]
Step 1: Acetyl-CoA + Oxaloacetate <=> Citrate. Citrate + CoA <=> Acetyl-CoA + H2O + Oxaloacetate (R00351, EC 2.3.3.1, 2.3.3.5). Catalysed by citrate synthase: gltA (B21_00669); 2-methylcitrate synthase: prpC (B21_00291).
Step 2: Citrate <=> Isocitrate. Citrate <=> cis-Aconitate + H2O (R01325, EC 4.2.1.3). Catalysed by aconitate hydratase: acnA (B21_01264); aconitate hydratase 2 / 2-methylisocitrate dehydratase: acnB (B21_00116). Then: Isocitrate <=> cis-Aconitate + H2O (R01900, EC 4.2.1.3). Catalysed by aconitate hydratase: acnA; aconitate hydratase 2 / 2-methylisocitrate dehydratase: acnB. Alternatively: Citrate <=> Isocitrate (R01324, EC 4.2.1.3). Catalysed by aconitate hydratase: acnA; aconitate hydratase 2 / 2-methylisocitrate dehydratase: acnB.
Step 3: Isocitrate => 2-Oxoglutarate. Isocitrate + NADP+ <=> Oxalosuccinate + NADPH + H+ (R01899, EC 1.1.1.42). Catalysed by isocitrate dehydrogenase: icd (B21_01142). Then: Oxalosuccinate <=> 2-Oxoglutarate + CO2 (R00268, EC 1.1.1.42). Catalysed by isocitrate dehydrogenase: icd. Alternatively: Isocitrate + NADP+ <=> 2-Oxoglutarate + CO2 + NADPH + H+ (R00267, EC 1.1.1.42). Catalysed by isocitrate dehydrogenase: icd.
Step 4: 2-Oxoglutarate + Enzyme N6-(lipoyl)lysine => [Dihydrolipoyllysine-residue succinyltransferase] S-succinyldihydrolipoyllysine. 2-Oxoglutarate + Thiamin diphosphate <=> 3-Carboxy-1-hydroxypropyl-ThPP + CO2 (R00621, EC 1.2.4.2). Catalysed by 2-oxoglutarate dehydrogenase E1 component: sucA (B21_00674). Then: 3-Carboxy-1-hydroxypropyl-ThPP + Enzyme N6-(lipoyl)lysine <=> [Dihydrolipoyllysine-residue succinyltransferase] S-succinyldihydrolipoyllysine + Thiamin diphosphate (R03316, EC 1.2.4.2). Catalysed by 2-oxoglutarate dehydrogenase E1 component: sucA. Alternatively: 2-Oxoglutarate + Enzyme N6-(lipoyl)lysine <=> [Dihydrolipoyllysine-residue succinyltransferase] S-succinyldihydrolipoyllysine + CO2 (R01700, EC 1.2.4.2). Catalysed by 2-oxoglutarate dehydrogenase E1 component: sucA.
Step 5: [Dihydrolipoyllysine-residue succinyltransferase] S-succinyldihydrolipoyllysine <=> Succinyl-CoA + Enzyme N6-(dihydrolipoyl)lysine. Succinyl-CoA + Enzyme N6-(dihydrolipoyl)lysine <=> CoA + [Dihydrolipoyllysine-residue succinyltransferase] S-succinyldihydrolipoyllysine (R02570, EC 2.3.1.61). Catalysed by 2-oxoglutarate dehydrogenase E2 component (dihydrolipoamide succinyltransferase): sucB (B21_00675).
Step 6: Enzyme N6-(dihydrolipoyl)lysine <=> Enzyme N6-(lipoyl)lysine. Enzyme N6-(dihydrolipoyl)lysine + NAD+ <=> Enzyme N6-(lipoyl)lysine + NADH + H+ (R07618, EC 1.8.1.4). Catalysed by dihydrolipoyl dehydrogenase: lpd (B21_00114).
Step 7: Succinyl-CoA <=> Succinate. ATP + Succinate + CoA <=> ADP + Orthophosphate + Succinyl-CoA (R00405, EC 6.2.1.5). Catalysed by succinyl-CoA synthetase alpha subunit: sucD (B21_00677); succinyl-CoA synthetase beta subunit: sucC (B21_00676).
Step 8: Succinate <=> Fumarate. Quinone + Succinate <=> Hydroquinone + Fumarate (R02164, EC 1.3.5.1). Catalysed by succinate dehydrogenase flavoprotein subunit: sdhA (B21_00672); succinate dehydrogenase iron-sulfur subunit: sdhB (B21_00673); succinate dehydrogenase cytochrome b subunit: sdhC (B21_00670); succinate dehydrogenase membrane anchor subunit: sdhD (B21_00671); succinate dehydrogenase flavoprotein subunit: frdA (B21_03988); succinate dehydrogenase iron-sulfur subunit: frdB (B21_03987); succinate dehydrogenase subunit C: frdC (B21_03986); succinate dehydrogenase subunit D: frdD (B21_03985).
Step 9: Fumarate <=> (S)-Malate. (S)-Malate <=> Fumarate + H2O (R01082, EC 4.2.1.2). Catalysed by fumarate hydratase D: ydhZ (B21_01634); fumarate hydratase, class I: fumA (B21_01571), fumB (B21_03954); fumarate hydratase, class II: fumC (B21_01570); fumarate hydratase E: yggD (B21_02723).
Step 10: (S)-Malate => Oxaloacetate. (S)-Malate + NAD+ <=> Oxaloacetate + NADH + H+ (R00342, EC 1.1.1.37). Catalysed by malate dehydrogenase: mdh (B21_03047). Alternatively: (S)-Malate + Quinone <=> Oxaloacetate + Hydroquinone (R00361, EC 1.1.5.4). Catalysed by malate dehydrogenase (quinone): mqo (B21_02096).

[Pyruvate oxidation, pyruvate => acetyl-CoA (module M00307, complete in this genome)]
Step 1: Pyruvate + Thiamin diphosphate => 2-(alpha-Hydroxyethyl)thiamine diphosphate. Pyruvate + Thiamin diphosphate <=> 2-(alpha-Hydroxyethyl)thiamine diphosphate + CO2 (R00014, EC 1.2.4.1). Catalysed by pyruvate dehydrogenase E1 component: aceE (B21_00112).
Step 2: 2-(alpha-Hydroxyethyl)thiamine diphosphate + Enzyme N6-(lipoyl)lysine <=> [Dihydrolipoyllysine-residue acetyltransferase] S-acetyldihydrolipoyllysine + Thiamin diphosphate (R03270, EC 1.2.4.1). Catalysed by pyruvate dehydrogenase E1 component: aceE.
Step 3: [Dihydrolipoyllysine-residue acetyltransferase] S-acetyldihydrolipoyllysine <=> Acetyl-CoA + Enzyme N6-(dihydrolipoyl)lysine. Acetyl-CoA + Enzyme N6-(dihydrolipoyl)lysine <=> CoA + [Dihydrolipoyllysine-residue acetyltransferase] S-acetyldihydrolipoyllysine (R02569, EC 2.3.1.12). Catalysed by pyruvate dehydrogenase E2 component (dihydrolipoyllysine-residue acetyltransferase): aceF (B21_00113).
Alternative to steps 1-3: Pyruvate => Acetyl-CoA. Pyruvate + CoA + NAD+ <=> Acetyl-CoA + CO2 + NADH + H+ (R00209, EC 1.2.1.104). Catalysed by pyruvate dehydrogenase E1 component: aceE; dihydrolipoyl dehydrogenase: lpd; pyruvate dehydrogenase E2 component (dihydrolipoyllysine-residue acetyltransferase): aceF. Alternatively: 2 Reduced ferredoxin + Acetyl-CoA + CO2 + 2 H+ <=> 2 Oxidized ferredoxin + Pyruvate + CoA (R01196, EC 1.2.7.1). Catalysed by pyruvate-ferredoxin/flavodoxin oxidoreductase: ydbK (B21_01361). Alternatively: Pyruvate + CoA + Oxidized flavodoxin <=> Acetyl-CoA + CO2 + Reduced flavodoxin (R10866, EC 1.2.8.1). Catalysed by pyruvate-ferredoxin/flavodoxin oxidoreductase: ydbK.
Step 4: Enzyme N6-(dihydrolipoyl)lysine <=> Enzyme N6-(lipoyl)lysine. Reaction R07618 (lpd), as in step 6 of module M00009.

[Further reactions]
Oxaloacetate => Phosphoenolpyruvate. ATP + Oxaloacetate <=> ADP + Phosphoenolpyruvate + CO2 (R00341, EC 4.1.1.49). Catalysed by phosphoenolpyruvate carboxykinase (ATP): pck (B21_03207).

[Compounds on the reference map, across all species]
Pyruvate; Acetyl-CoA; 2-Oxoglutarate; Oxaloacetate; Succinate; Thiamin diphosphate; Phosphoenolpyruvate; Succinyl-CoA; Fumarate; (S)-Malate; Citrate; Isocitrate; cis-Aconitate; 2-(alpha-Hydroxyethyl)thiamine diphosphate; Oxalosuccinate; 3-Carboxy-1-hydroxypropyl-ThPP; Enzyme N6-(lipoyl)lysine; Enzyme N6-(dihydrolipoyl)lysine; [Dihydrolipoyllysine-residue succinyltransferase] S-succinyldihydrolipoyllysine; [Dihydrolipoyllysine-residue acetyltransferase] S-acetyldihydrolipoyllysine

[Modules complete in this genome]
Citrate cycle, first carbon oxidation, oxaloacetate => 2-oxoglutarate (M00010)
Citrate cycle, second carbon oxidation, 2-oxoglutarate => oxaloacetate (M00011)
Gluconeogenesis, oxaloacetate => fructose-6P (M00003)
Citrate cycle (TCA cycle, Krebs cycle) (M00009)
Pyruvate oxidation, pyruvate => acetyl-CoA (M00307)
Methylcitrate cycle (M00982)

[Related pathways]
Glycolysis / Gluconeogenesis; Ascorbate and aldarate metabolism; Fatty acid biosynthesis; Fatty acid degradation; Oxidative phosphorylation; Arginine biosynthesis; Alanine, aspartate and glutamate metabolism; Valine, leucine and isoleucine degradation; Tyrosine metabolism; D-Amino acid metabolism; Glyoxylate and dicarboxylate metabolism
